A KEGG organism pathway
Organism: Erwinia billingiae (Prokaryotes > Bacteria > Enterobacteria > Erwinia)
Projected from a reference pathway through KEGG orthologs, so not all of it need apply to this organism.

Reactions:
2,3-Dihydroxybenzoate => Catechol. 2,3-Dihydroxybenzoate <=> Catechol + CO2 (R00821, EC 4.1.1.46). Catalysed by 2,3-dihydroxybenzoate decarboxylase: EbC_26040.
Benzoyl phosphate => Benzoate. Benzoyl phosphate + H2O <=> Benzoate + Orthophosphate (R01421, EC 3.6.1.7). Catalysed by acylphosphatase: EbC_15520.
Phenol => 4-Hydroxybenzoate. 4-Hydroxybenzoate <=> Phenol + CO2 (R01238, EC 4.1.1.61). Catalysed by flavin prenyltransferase: ubiX (EbC_31040).
Benzonitrile => Benzoate. Benzonitrile + 2 H2O <=> Benzoate + Ammonia (R05591, EC 3.5.5.1). Catalysed by nitrilase: EbC_pEb17201250.
Gallate => (1E)-4-Oxobut-1-ene-1,2,4-tricarboxylate. Gallate + Oxygen <=> (1E)-4-Oxobut-1-ene-1,2,4-tricarboxylate (R09565, EC 1.13.11.57). Catalysed by gallate dioxygenase: EbC_05400.

This pathway is Aminobenzoate degradation - Erwinia billingiae.
KEGG pathway ebi00627
Class: Metabolism > Xenobiotics biodegradation and metabolism
